# Citrate cycle (TCA cycle) - Flagellimonas marinaquae
KEGG pathway maqi00020
Organism: Flagellimonas marinaquae (Prokaryotes > Bacteria > Bacteroidota > Flagellimonas)
The steps and any description are KEGG's general ones. This genome's genes are matched to them by orthology.
Class: Metabolism > Carbohydrate metabolism

The citrate cycle (TCA cycle, Krebs cycle) is an important aerobic pathway for the final steps of the oxidation of carbohydrates and fatty acids. The cycle starts with acetyl-CoA, the activated form of acetate, derived from glycolysis and pyruvate oxidation for carbohydrates and from beta oxidation of fatty acids. The two-carbon acetyl group in acetyl-CoA is transferred to the four-carbon compound of oxaloacetate to form the six-carbon compound of citrate. In a series of reactions two carbons in citrate are oxidized to CO2 and the reaction pathway supplies NADH for use in the oxidative phosphorylation and other metabolic processes. The pathway also supplies important precursor metabolites including 2-oxoglutarate. At the end of the cycle the remaining four-carbon part is transformed back to oxaloacetate. According to the genome sequence data, many organisms seem to lack genes for the full cycle, but contain genes for specific segments.

## Citrate cycle (TCA cycle, Krebs cycle) (module M00009, complete in this genome)
1. Acetyl-CoA + Oxaloacetate <=> Citrate. Citrate + CoA <=> Acetyl-CoA + H2O + Oxaloacetate (R00351, EC 2.3.3.1). Catalysed by citrate synthase: LDL77_04965.
2. Citrate <=> Isocitrate. Citrate <=> cis-Aconitate + H2O (R01325, EC 4.2.1.3). Catalysed by aconitate hydratase: acnA (LDL77_02620), LDL77_13730. Then: Isocitrate <=> cis-Aconitate + H2O (R01900, EC 4.2.1.3). Catalysed by aconitate hydratase: acnA, LDL77_13730. Alternatively: Citrate <=> Isocitrate (R01324, EC 4.2.1.3). Catalysed by aconitate hydratase: acnA, LDL77_13730.
3. Isocitrate => 2-Oxoglutarate. Isocitrate + NADP+ <=> Oxalosuccinate + NADPH + H+ (R01899, EC 1.1.1.42). Catalysed by isocitrate dehydrogenase: LDL77_00070. Then: Oxalosuccinate <=> 2-Oxoglutarate + CO2 (R00268, EC 1.1.1.42). Catalysed by isocitrate dehydrogenase: LDL77_00070. Alternatively: Isocitrate + NADP+ <=> 2-Oxoglutarate + CO2 + NADPH + H+ (R00267, EC 1.1.1.42). Catalysed by isocitrate dehydrogenase: LDL77_00070.
4. 2-Oxoglutarate + Enzyme N6-(lipoyl)lysine => [Dihydrolipoyllysine-residue succinyltransferase] S-succinyldihydrolipoyllysine. 2-Oxoglutarate + Thiamin diphosphate <=> 3-Carboxy-1-hydroxypropyl-ThPP + CO2 (R00621, EC 1.2.4.2). Catalysed by 2-oxoglutarate dehydrogenase E1 component: LDL77_11540. Then: 3-Carboxy-1-hydroxypropyl-ThPP + Enzyme N6-(lipoyl)lysine <=> [Dihydrolipoyllysine-residue succinyltransferase] S-succinyldihydrolipoyllysine + Thiamin diphosphate (R03316, EC 1.2.4.2). Catalysed by 2-oxoglutarate dehydrogenase E1 component: LDL77_11540. Alternatively: 2-Oxoglutarate + Enzyme N6-(lipoyl)lysine <=> [Dihydrolipoyllysine-residue succinyltransferase] S-succinyldihydrolipoyllysine + CO2 (R01700, EC 1.2.4.2). Catalysed by 2-oxoglutarate dehydrogenase E1 component: LDL77_11540.
5. [Dihydrolipoyllysine-residue succinyltransferase] S-succinyldihydrolipoyllysine <=> Succinyl-CoA + Enzyme N6-(dihydrolipoyl)lysine. Succinyl-CoA + Enzyme N6-(dihydrolipoyl)lysine <=> CoA + [Dihydrolipoyllysine-residue succinyltransferase] S-succinyldihydrolipoyllysine (R02570, EC 2.3.1.61). Catalysed by 2-oxoglutarate dehydrogenase E2 component (dihydrolipoamide succinyltransferase): odhB (LDL77_11545), LDL77_13635.
6. Enzyme N6-(dihydrolipoyl)lysine <=> Enzyme N6-(lipoyl)lysine. Enzyme N6-(dihydrolipoyl)lysine + NAD+ <=> Enzyme N6-(lipoyl)lysine + NADH + H+ (R07618, EC 1.8.1.4). Catalysed by dihydrolipoyl dehydrogenase: lpdA (LDL77_01290), lpdA (LDL77_14455), lpdA (LDL77_18940).
7. Succinyl-CoA <=> Succinate. ATP + Succinate + CoA <=> ADP + Orthophosphate + Succinyl-CoA (R00405, EC 6.2.1.5). Catalysed by succinyl-CoA synthetase alpha subunit: sucD (LDL77_18045); succinyl-CoA synthetase beta subunit: sucC (LDL77_03410).
8. Succinate <=> Fumarate. Quinone + Succinate <=> Hydroquinone + Fumarate (R02164, EC 1.3.5.1). Catalysed by succinate dehydrogenase flavoprotein subunit: LDL77_09410; succinate dehydrogenase iron-sulfur subunit: LDL77_09405; succinate dehydrogenase cytochrome b subunit: LDL77_09415.
9. Fumarate <=> (S)-Malate. (S)-Malate <=> Fumarate + H2O (R01082, EC 4.2.1.2). Catalysed by fumarate hydratase, class II: fumC (LDL77_17565).
10. (S)-Malate <=> Oxaloacetate. (S)-Malate + NAD+ <=> Oxaloacetate + NADH + H+ (R00342, EC 1.1.1.37). Catalysed by malate dehydrogenase: mdh (LDL77_04185).

## Pyruvate oxidation, pyruvate => acetyl-CoA (module M00307, complete in this genome)
1. Pyruvate + Thiamin diphosphate => 2-(alpha-Hydroxyethyl)thiamine diphosphate. Pyruvate + Thiamin diphosphate <=> 2-(alpha-Hydroxyethyl)thiamine diphosphate + CO2 (R00014, EC 1.2.4.1). Catalysed by pyruvate dehydrogenase E1 component subunit alpha: pdhA (LDL77_05395); pyruvate dehydrogenase E1 component subunit beta: LDL77_12325.
2. 2-(alpha-Hydroxyethyl)thiamine diphosphate + Enzyme N6-(lipoyl)lysine <=> [Dihydrolipoyllysine-residue acetyltransferase] S-acetyldihydrolipoyllysine + Thiamin diphosphate (R03270, EC 1.2.4.1). Catalysed by pyruvate dehydrogenase E1 component subunit alpha: pdhA; pyruvate dehydrogenase E1 component subunit beta: LDL77_12325.
3. [Dihydrolipoyllysine-residue acetyltransferase] S-acetyldihydrolipoyllysine <=> Acetyl-CoA + Enzyme N6-(dihydrolipoyl)lysine. Acetyl-CoA + Enzyme N6-(dihydrolipoyl)lysine <=> CoA + [Dihydrolipoyllysine-residue acetyltransferase] S-acetyldihydrolipoyllysine (R02569, EC 2.3.1.12). Catalysed by pyruvate dehydrogenase E2 component (dihydrolipoyllysine-residue acetyltransferase): LDL77_05390.
  Alternative to steps 1-3: Pyruvate => Acetyl-CoA. Pyruvate + CoA + NAD+ <=> Acetyl-CoA + CO2 + NADH + H+ (R00209, EC 1.2.1.104). Catalysed by pyruvate dehydrogenase E1 component subunit alpha: pdhA; pyruvate dehydrogenase E1 component subunit beta: LDL77_12325; dihydrolipoyl dehydrogenase: lpdA; pyruvate dehydrogenase E2 component (dihydrolipoyllysine-residue acetyltransferase): LDL77_05390.
4. Enzyme N6-(dihydrolipoyl)lysine <=> Enzyme N6-(lipoyl)lysine. Reaction R07618 (lpdA), as in step 6 of module M00009.

## Further reactions
  Oxaloacetate => Phosphoenolpyruvate. ATP + Oxaloacetate <=> ADP + Phosphoenolpyruvate + CO2 (R00341, EC 4.1.1.49). Catalysed by phosphoenolpyruvate carboxykinase (ATP): pckA (LDL77_06990), pckA (LDL77_11490).
  Pyruvate => Oxaloacetate. ATP + Pyruvate + HCO3- <=> ADP + Orthophosphate + Oxaloacetate (R00344, EC 6.4.1.1). Catalysed by pyruvate carboxylase subunit A: accC (LDL77_02850).

## Compounds on the reference map, across all species
Pyruvate; Acetyl-CoA; 2-Oxoglutarate; Oxaloacetate; Succinate; Thiamin diphosphate; Phosphoenolpyruvate; Succinyl-CoA; Fumarate; (S)-Malate; Citrate; Isocitrate; cis-Aconitate; 2-(alpha-Hydroxyethyl)thiamine diphosphate; Oxalosuccinate; 3-Carboxy-1-hydroxypropyl-ThPP; Enzyme N6-(lipoyl)lysine; Enzyme N6-(dihydrolipoyl)lysine; [Dihydrolipoyllysine-residue succinyltransferase] S-succinyldihydrolipoyllysine; [Dihydrolipoyllysine-residue acetyltransferase] S-acetyldihydrolipoyllysine

## Modules complete in this genome
  Citrate cycle, first carbon oxidation, oxaloacetate => 2-oxoglutarate (M00010)
  Citrate cycle, second carbon oxidation, 2-oxoglutarate => oxaloacetate (M00011)
  Gluconeogenesis, oxaloacetate => fructose-6P (M00003)
  Citrate cycle (TCA cycle, Krebs cycle) (M00009)
  Pyruvate oxidation, pyruvate => acetyl-CoA (M00307)

## Related pathways
  Glycolysis / Gluconeogenesis; Ascorbate and aldarate metabolism; Fatty acid biosynthesis; Fatty acid degradation; Oxidative phosphorylation; Arginine biosynthesis; Alanine, aspartate and glutamate metabolism; Valine, leucine and isoleucine degradation; Tyrosine metabolism; D-Amino acid metabolism; Glyoxylate and dicarboxylate metabolism
